L-histidine biosynthesis in Campylobacter ureolyticus ACS-301-V-Sch3b

Class: Amino-acid biosynthesis. Proteins placed by automatic annotation (unreviewed entries).

Sub-pathway: L-histidine from 5-phospho-alpha-D-ribose 1-diphosphate
Step 1 of 9: ATP phosphoribosyltransferase (EC 2.4.2.17). Genes: hisG (HMPREF9309_00708, S3XEC8)
  1-(5-phospho-beta-D-ribosyl)-ATP + diphosphate = 5-phospho-alpha-D-ribose 1-diphosphate + ATP [RHEA:18473]
Step 3 of 9: phosphoribosyl-AMP cyclohydrolase (EC 3.5.4.19); phosphoribosyl-ATP diphosphatase (EC 3.6.1.31). Genes: hisI (HMPREF9309_00374, S3XGW1)
  1-(5-phospho-beta-D-ribosyl)-5'-AMP + H2O = 1-(5-phospho-beta-D-ribosyl)-5-[(5-phospho-beta-D-ribosylamino)methylideneamino]imidazole-4-carboxamide [RHEA:20049]
  1-(5-phospho-beta-D-ribosyl)-ATP + H2O = 1-(5-phospho-beta-D-ribosyl)-5'-AMP + diphosphate + H(+) [RHEA:22828]
Step 4 of 9: 1-(5-phosphoribosyl)-5-[(5-phosphoribosylamino)methylideneamino]imidazole-4-carboxamide isomerase (EC 5.3.1.16). Genes: hisA (HMPREF9309_00745, S3XGF7)
  1-(5-phospho-beta-D-ribosyl)-5-[(5-phospho-beta-D-ribosylamino)methylideneamino]imidazole-4-carboxamide = 5-[(5-phospho-1-deoxy-D-ribulos-1-ylimino)methylamino]-1-(5-phospho-beta-D-ribosyl)imidazole-4-carboxamide [RHEA:15469]
Step 5 of 9: imidazole glycerol-phosphate synthase (EC 4.3.2.10). Genes: HMPREF9309_00405 (S3YNM8)
  5-[(5-phospho-1-deoxy-D-ribulos-1-ylimino)methylamino]-1-(5-phospho-beta-D-ribosyl)imidazole-4-carboxamide + L-glutamine = D-erythro-1-(imidazol-4-yl)glycerol 3-phosphate + 5-amino-1-(5-phospho-beta-D-ribosyl)imidazole-4-carboxamide + L-glutamate + H(+) [RHEA:24793]
Step 6 of 9: imidazoleglycerol-phosphate dehydratase (EC 4.2.1.19). Genes: hisB (HMPREF9309_01284, S3XB45)
  D-erythro-1-(imidazol-4-yl)glycerol 3-phosphate = 3-(imidazol-4-yl)-2-oxopropyl phosphate + H2O [RHEA:11040]
Step 7 of 9: histidinol-phosphate transaminase (EC 2.6.1.9). Genes: hisC (HMPREF9309_00645, S3XG75)
  L-histidinol phosphate + 2-oxoglutarate = 3-(imidazol-4-yl)-2-oxopropyl phosphate + L-glutamate [RHEA:23744]
Step 9 of 9: histidinol dehydrogenase (EC 1.1.1.23). Genes: hisD (HMPREF9309_00908, S3XHV0)
  L-histidinol + 2 NAD(+) + H2O = L-histidine + 2 NADH + 3 H(+) [RHEA:20641]
